One subsystem of 293424.21 (emmamglass/bacterialvaginosis_interactions), a genome-scale metabolic model of uncultured Gardnerella sp.: 3 reactions and 4 genes.
The model file names no subsystems; reactions are grouped by the subsystem or pathway that their identifiers have in BiGG, VMH, KEGG or MetaCyc, so a group may be only a fragment of its pathway.
The model names genes by KEGG entries, such as lae:LBAT_0323. These are probably homologs, not this organism's own genes.

1. 5,10-methylenetetrahydromethanopterin:glycine hydroxymethyltransferase, EC 2.1.2.-, 2.1.2.1
   H4MPT + L-Serine <-> 5,10-Methylenetetrahydromethanopterin + H2O + Glycine  (cytosol)
   Genes: lae:LBAT_0323 or fnc:HMPREF0946_01282

2. D-Arabino-Hex-3-Ulose-6-Phosphate Isomerase, EC 5.3.1.27
   D-arabino-6-Phospho-hex-3-ulose <-> D-fructose-6-phosphate  (cytosol)
   Genes: lmu:LBLM1_00430

3. (2S)-Lactyl-2-Diphospho-5'-Guanosine:7,8-Didemethyl-8-Hydroxy-5-Deazariboflavin Lactylphosphotransferase, EC 2.7.8.28
   7,8-didemethyl-8-hydroxy-5-deazariboflavin + lactyl-(2)-diphospho-(5')-guanosine -> 10-[(2S,3S,4R)-5-{[(1S)-1-carboxylatoethyl phosphonato]oxy}-2,3,4-trihydroxypentyl]-8-hydroxy- 2,4-dioxo-2H,3H,4H,10H-pyrimido[4,5-b]quinolin-3-ide + H+ + GMP  (cytosol)
   Genes: mzi:HWN40_11685

Subsystem: Methane metabolism